Fatty acid biosynthesis in Cupriavidus basilensis

Class: Lipid metabolism. Proteins placed by automatic annotation (unreviewed entries).

Member: enoyl-[acyl-carrier-protein] reductase (NADH) (EC 1.3.1.9). Genes: RR42_m0787 (A0A0C4Y7T0), RR42_m2717 (A0A0C4YDC4)
  a 2,3-saturated acyl-[ACP] + NAD(+) = a (2E)-enoyl-[ACP] + NADH + H(+) [RHEA:10240]
Member: enoyl-[acyl-carrier-protein] reductase (NADH) (EC 1.3.1.9); trans-2-enoyl-CoA reductase (NAD(+)) (EC 1.3.1.44). Genes: fabV (RR42_s0483, A0A0C4YNE6)
  a 2,3-saturated acyl-[ACP] + NAD(+) = a (2E)-enoyl-[ACP] + NADH + H(+) [RHEA:10240]
  a 2,3-saturated acyl-CoA + NAD(+) = a (2E)-enoyl-CoA + NADH + H(+) [RHEA:18177]
Member: beta-ketoacyl-[acyl-carrier-protein] synthase III (EC 2.3.1.180). Genes: fabH (RR42_m2864, A0A0C4YBG1)
  malonyl-[ACP] + acetyl-CoA + H(+) = 3-oxobutanoyl-[ACP] + CO2 + CoA [RHEA:12080]
Member: 3-oxoacyl-[acyl-carrier-protein] reductase (EC 1.1.1.100). Genes: RR42_m2862 (A0A0C4YHR5)
  a (3R)-hydroxyacyl-[ACP] + NADP(+) = a 3-oxoacyl-[ACP] + NADPH + H(+) [RHEA:17397]
Member: beta-ketoacyl-[acyl-carrier-protein] synthase I (EC 2.3.1.41); beta-ketoacyl-[acyl-carrier-protein] synthase II (EC 2.3.1.179). Genes: RR42_m2860 (A0A0C4YDU4)
  a fatty acyl-[ACP] + malonyl-[ACP] + H(+) = a 3-oxoacyl-[ACP] + holo-[ACP] + CO2 [RHEA:22836]
  (9Z)-hexadecenoyl-[ACP] + malonyl-[ACP] + H(+) = 3-oxo-(11Z)-octadecenoyl-[ACP] + holo-[ACP] + CO2 [RHEA:55040]
Other members. Genes: RR42_m3601 (A0A0C4Y6A5), acpP (RR42_m2861, A0A0C4YBK7), acpP (RR42_s2183, A0A0C4YMG9)
